alpha-Linolenic acid metabolism - Streptomyces prasinus
KEGG pathway spra00592
Organism: Streptomyces prasinus (Prokaryotes > Bacteria > Actinomycetota > Streptomyces)
Genes are placed on KEGG's reference pathway by orthology. The organism may not use every step.
Class: Metabolism > Lipid metabolism

Reactions:
* OPC8-CoA => trans-2-Enoyl-OPC8-CoA. OPC8-CoA + FAD <=> trans-2-Enoyl-OPC8-CoA + FADH2 (R07888, EC 1.3.3.6). Catalysed by acyl-CoA oxidase: CP972_01780, CP972_05115.
* 3-Oxo-OPC8-CoA => OPC6-CoA. OPC6-CoA + Acetyl-CoA <=> CoA + 3-Oxo-OPC8-CoA (R07891, EC 2.3.1.16). Catalysed by acetyl-CoA acyltransferase: CP972_27915.
* OPC6-CoA => trans-2-Enoyl-OPC6-CoA. OPC6-CoA + FAD <=> trans-2-Enoyl-OPC6-CoA + FADH2 (R07892, EC 1.3.3.6). Catalysed by acyl-CoA oxidase: CP972_01780, CP972_05115.
* 3-Oxo-OPC6-CoA => OPC4-CoA. OPC4-CoA + Acetyl-CoA <=> CoA + 3-Oxo-OPC6-CoA (R07895, EC 2.3.1.16). Catalysed by acetyl-CoA acyltransferase: CP972_27915.
* OPC4-CoA => trans-2-Enoyl-OPC4-CoA. OPC4-CoA + FAD <=> trans-2-Enoyl-OPC4-CoA + FADH2 (R07896, EC 1.3.3.6). Catalysed by acyl-CoA oxidase: CP972_01780, CP972_05115.
* 3-Oxo-OPC4-CoA => (+)-7-Isojasmonic acid CoA. (+)-7-Isojasmonic acid CoA + Acetyl-CoA <=> CoA + 3-Oxo-OPC4-CoA (R07899, EC 2.3.1.16). Catalysed by acetyl-CoA acyltransferase: CP972_27915.
